MapMan bin: Lipid metabolism > phytosterol biosynthesis > phytosterol esterification > acyl-CoA:cholesterol acyltransferase
Species: Oryza brachyantha
Database: MapMan bin assignment (PLAZA 5.0)
Identifier: 5.5.4.2
Parent bin: Lipid metabolism > phytosterol biosynthesis > phytosterol esterification

Genes assigned to this bin (6):
- LOC102708936 (probable long-chain-alcohol O-fatty-acyltransferase 5)
- LOC102719744 (probable long-chain-alcohol O-fatty-acyltransferase 5)
- OB02G23550
- OB02G24410
- OB04G23660
- OB07G23260
